XMP biosynthesis via de novo pathway in Sphingobacterium cellulitidis

Class: Purine metabolism. Proteins placed by automatic annotation (unreviewed entries).

Sub-pathway: XMP from IMP
Step 1 of 1: IMP dehydrogenase (EC 1.1.1.205). Genes: guaB (GCM10011516_12480, A0A8H9KV21)
  IMP + NAD(+) + H2O = XMP + NADH + H(+) [RHEA:11708]
